Organism: Streptomyces phaeolivaceus. Proteins placed by automatic annotation (unreviewed entries).

Member: glycerol-3-phosphate dehydrogenase [NAD(P)(+)] (EC 1.1.1.94); glycerol-3-phosphate dehydrogenase (NAD(+)) (EC 1.1.1.8). Genes: gpsA (F9278_14650, A0A5P8K3R3), gpsA (F9278_35205, A0A5P8KBB3)
  sn-glycerol 3-phosphate + NAD(+) = dihydroxyacetone phosphate + NADH + H(+) [RHEA:11092]
  sn-glycerol 3-phosphate + NADP(+) = dihydroxyacetone phosphate + NADPH + H(+) [RHEA:11096]

Pathway: glycerophospholipid metabolism (membrane lipid metabolism) in Streptomyces phaeolivaceus.
